Type IV secretion system in Thermanaerosceptrum fracticalcis DRI-13

Genome GCF_000746025.2 (Clostridia); 2 of 18 orthologous groups present.

- VirB4, Type IV secretion system ATPase VirB4 (COG3451): BR63_RS02995 (WP_051966290.1, 670 aa), BR63_RS16580 (WP_034420982.1, 610 aa)
- VirD4, Type IV secretion/DNA transfer system ATPase VirD4/TraG/TraD (COG3505): BR63_RS03280 (WP_153802102.1, 559 aa), BR63_RS16645 (WP_034421004.1, 612 aa)
Not found in this genome: VirB1 (COG6031), VirB2 (COG3838), VirB3 (COG3702), VirB5 (COG6032), VirB6 (COG3704), VirB7 (COG6033), VirB8 (COG3736), VirB9 (COG3504), VirB10 (COG2948), VirB11 (COG0630), VirD2 (COG3843), VirJ (COG3946), TraF (COG4959), TrbD (COG5268), TrbF (COG3701), TrbL (COG3846)
